Malonyl-CoA decarboxylase, mitochondrial (Mlycd, UniProt Q9WUY2)

Organism: Rattus norvegicus
EC: 4.1.1.9

Reactions catalysed
Malonyl-CoA => Acetyl-CoA + Carbon dioxide

Function
Catalyzes the conversion of malonyl-CoA to acetyl-CoA. In the fatty acid biosynthesis MCD selectively removes malonyl-CoA and thus assures that methyl-malonyl-CoA is the only chain elongating substrate for fatty acid synthase and that fatty acids with multiple methyl side chains are produced. In peroxisomes it may be involved in degrading intraperoxisomal malonyl-CoA, which is generated by the peroxisomal beta-oxidation of odd chain-length dicarboxylic fatty acids. Plays a role in the metabolic balance between glucose and lipid oxidation in muscle independent of alterations in insulin signaling. May play a role in controlling the extent of ischemic injury by promoting glucose oxidation.